Pathway: Carbapenem biosynthesis - Brevibacillus ruminantium
KEGG pathway brum00332
Organism: Brevibacillus ruminantium (Prokaryotes > Bacteria > Bacilli > Brevibacillus)
The steps and any description are KEGG's general ones. This genome's genes are matched to them by orthology.
Class: Metabolism > Biosynthesis of other secondary metabolites

Carbapenems are broad-spectrum beta-lactam antibiotics, which are often considered as the antibiotics of last resort. A naturally occurring carbapenem, thienamycin, was first discovered in Streptomyces cattleya. This diagram shows how a simple carbapenem, carbapenem-3-carboxylate, is synthesized from malonyl-CoA and pyrroline-5-carboxylate. For structurally complex carbapenems, such as thienamycin, olivanic acid, epi-thienamycin and carbapenems of the OA-6129 group, uncertainty remains about the mechanism and timing for the inversion of the C-5 carbapenam bridgehead, the desaturation of the C-2/C-3 bond and the attachment of the C-2 and C-6 side chains.

Reactions
* L-Glutamate => L-Glutamyl 5-phosphate. ATP + L-Glutamate <=> ADP + L-Glutamyl 5-phosphate (R00239, EC 2.7.2.11). Catalysed by glutamate 5-kinase: proB (NDK47_05265).
* L-Glutamyl 5-phosphate => L-Glutamate 5-semialdehyde. L-Glutamate 5-semialdehyde + Orthophosphate + NADP+ <=> L-Glutamyl 5-phosphate + NADPH + H+ (R03313, EC 1.2.1.41). Catalysed by glutamate-5-semialdehyde dehydrogenase: NDK47_05260.
